Biotin biosynthesis in Poriferisphaera corsica KS4

Genome GCF_007747445.1 (Planctomycetota); 6 of 8 orthologous groups present.

- UbiE, Ubiquinone/menaquinone biosynthesis C-methylase UbiE/MenG (COG2226): KS4_RS00420 (WP_200761420.1, 232 aa), KS4_RS04560 (WP_145075240.1, 603 aa), KS4_RS06765 (WP_145076377.1, 311 aa), KS4_RS08235 (WP_145076919.1, 249 aa), KS4_RS09930 (WP_145077539.1, 276 aa), KS4_RS12085 (WP_145078362.1, 242 aa), KS4_RS12690 (WP_145078691.1, 207 aa), KS4_RS12710 (WP_145078704.1, 238 aa), KS4_RS13125 (WP_145078918.1, 317 aa)
- BioF, 7-keto-8-aminopelargonate synthetase (COG0156; EC 2.3.1.47): KS4_RS09515 (WP_145077391.1, 424 aa), KS4_RS12105 (WP_145078371.1, 399 aa)
- BioA, Adenosylmethionine-8-amino-7-oxononanoate aminotransferase (COG0161; EC 2.6.1.62): KS4_RS13625 (WP_145079180.1, 473 aa)
- BioD, Dethiobiotin synthetase (COG0132; EC 6.3.3.3): KS4_RS12770 (WP_145078739.1, 260 aa)
- BioB, Biotin synthase (COG0502; EC 2.8.1.6): KS4_RS13950 (WP_200761279.1, 413 aa)
- BirA2, Biotin-protein ligase (COG0340; EC 6.3.4.15): KS4_RS10155 (WP_145077625.1, 355 aa), KS4_RS16245 (WP_145080645.1, 258 aa)
Not found in this genome: CypX (COG2124), BioW (COG1424)
